Ligand: Pag.A08G001490.1.v3.1
Organism: Populus alba x Populus glandulosa

Receptors in cell-cell communication lists:
- Pag.A01G000347.1.v3.1: listed by PlantPhoneDB; from orthologs
- Pag.A01G000354.1.v3.1: listed by PlantPhoneDB; from orthologs
- Pag.A01G001881.1.v3.1: listed by PlantPhoneDB; from orthologs
- Pag.A05G000331.1.v3.1: listed by PlantPhoneDB; from orthologs
- Pag.A10G000754.1.v3.1: listed by PlantPhoneDB; from orthologs
- Pag.A10G001070.1.v3.1: listed by PlantPhoneDB; from orthologs
- Pag.A10G001070.2.v3.1: listed by PlantPhoneDB; from orthologs
- Pag.B01G000230.1.v3.1: listed by PlantPhoneDB; from orthologs
- Pag.B01G001798.1.v3.1: listed by PlantPhoneDB; from orthologs
- Pag.B01G001798.2.v3.1: listed by PlantPhoneDB; from orthologs
- Pag.B05G000334.1.v3.1: listed by PlantPhoneDB; from orthologs
- Pag.B05G000334.2.v3.1: listed by PlantPhoneDB; from orthologs
- Pag.B05G000334.3.v3.1: listed by PlantPhoneDB; from orthologs
- Pag.B10G000487.1.v3.1: listed by PlantPhoneDB; from orthologs
- Pag.B10G000802.2.v3.1: listed by PlantPhoneDB; from orthologs
- Pag.B10G000802.4.v3.1: listed by PlantPhoneDB; from orthologs